Photosynthesis > calvin cycle > ribulose-1,5-bisphosphat carboxylase/oxygenase (RuBisCo) activity
Glycine max, MapMan bin assignment (MapMan store resource 533)

Identifier: 1.2.1
Parent bin: Photosynthesis > calvin cycle
Child terms with annotated genes: Photosynthesis > calvin cycle > ribulose-1,5-bisphosphat carboxylase/oxygenase (RuBisCo) activity > RuBisCo heterodimer (12); Photosynthesis > calvin cycle > ribulose-1,5-bisphosphat carboxylase/oxygenase (RuBisCo) activity > RuBisCo assembly (30); Photosynthesis > calvin cycle > ribulose-1,5-bisphosphat carboxylase/oxygenase (RuBisCo) activity > RuBisCo regulation (14)

Photosynthesis > calvin cycle > ribulose-1,5-bisphosphat carboxylase/oxygenase (RuBisCo) activity > RuBisCo heterodimer (12):
glyma.18g182300, RBCS2, LOC100527679, LOC547605, glyma.19g046900, RBCS1, glyma.18g182200, glyma.08g365300, glyma.18g296900, LOC100810275, glyma.19g047000, rbcL

Photosynthesis > calvin cycle > ribulose-1,5-bisphosphat carboxylase/oxygenase (RuBisCo) activity > RuBisCo assembly (30):
- glyma.04g067500
- glyma.15g246700
- glyma.20g222200
- LOC100305797 (uncharacterized LOC100305797)
- LOC100306026 (uncharacterized LOC100306026)
- LOC100306315 (uncharacterized LOC100306315)
- LOC100500330 (uncharacterized LOC100500330)
- LOC100500567 (uncharacterized LOC100500567)
- LOC100526846 (RbcX-like protein)
- LOC100526969 (RbcX domain-containing protein)
- LOC100775463 (ruBisCO large subunit-binding protein subunit alpha, chloroplastic-like)
- LOC100777674 (ruBisCO large subunit-binding protein subunit beta, chloroplastic)
- LOC100785937 (ruBisCO large subunit-binding protein subunit beta, chloroplastic)
- LOC100786585 (uncharacterized LOC100786585)
- LOC100786724 (chaperonin 60 subunit alpha 2, chloroplastic)
- LOC100788324 (protein BUNDLE SHEATH DEFECTIVE 2, chloroplastic)
- LOC100793519 (rubisco accumulation factor 1.1, chloroplastic)
- LOC100795157 (chaperonin 60 subunit alpha 2, chloroplastic)
- LOC100796464 (ruBisCO large subunit-binding protein subunit beta, chloroplastic)
- LOC100803033 (20 kDa chaperonin, chloroplastic-like)
- LOC100803175 (uncharacterized LOC100803175)
- LOC100804915 (20 kDa chaperonin, chloroplastic)
- LOC100806471 (ruBisCO large subunit-binding protein subunit alpha)
- LOC100808293 (protein BUNDLE SHEATH DEFECTIVE 2, chloroplastic)
- LOC100813755 (probable pterin-4-alpha-carbinolamine dehydratase, chloroplastic)
- LOC100814751 (20 kDa chaperonin, chloroplastic)
- LOC100815328 (RuBisCO assembly factor 2-like)
- LOC100817115 (20 kDa chaperonin, chloroplastic)
- LOC100819369 (ruBisCO large subunit-binding protein subunit beta, chloroplastic)
- LOC100820127 (chaperonin-like RbcX protein)

Photosynthesis > calvin cycle > ribulose-1,5-bisphosphat carboxylase/oxygenase (RuBisCo) activity > RuBisCo regulation (14):
LOC100818113, LOC100798495, RCA11, RCA14, LOC100786021, LOC100788743, LOC100794084, LOC100803319, RCABETA, RCAALPHA, RCA03, LOC100801721, LOC100814164, LOC100816266
